Lipoprotein biosynthesis (signal peptide cleavage) in Saccharococcus thermophilus

Class: Protein modification. Proteins placed by automatic annotation (unreviewed entries).

Other members. Genes: lspA (BDD39_000681, A0A846MAY9)
